3-deoxy-D-manno-octulosonate biosynthesis in Mucilaginibacter rubeus

Class: Carbohydrate biosynthesis. Proteins placed by automatic annotation (unreviewed entries).

Sub-pathway: 3-deoxy-D-manno-octulosonate from D-ribulose 5-phosphate
Step 2 of 3: 3-deoxy-8-phosphooctulonate synthase (EC 2.5.1.55). Genes: kdsA (DEO27_008480, A0A5C1HZ07)
  D-arabinose 5-phosphate + phosphoenolpyruvate + H2O = 3-deoxy-alpha-D-manno-2-octulosonate-8-phosphate + phosphate [RHEA:14053]
